Pathway: Valine, leucine and isoleucine biosynthesis - Acinetobacter vivianii
KEGG pathway aviv00290
Organism: Acinetobacter vivianii (Prokaryotes > Bacteria > other Gammaproteobacteria > Acinetobacter)
The steps and any description are KEGG's general ones. This genome's genes are matched to them by orthology.
Class: Metabolism > Amino acid metabolism

Valine/isoleucine biosynthesis, pyruvate => valine / 2-oxobutanoate => isoleucine (module M00019, complete in this genome):
Step 1: Pyruvate => (S)-2-Acetolactate. (S)-2-Acetolactate + CO2 <=> 2 Pyruvate (R00226, EC 2.2.1.6). Catalysed by acetolactate synthase I/II/III large subunit: LF296_02840, LF296_10990; acetolactate synthase I/III small subunit: ilvN (LF296_02845).
Step 2: (S)-2-Acetolactate <=> 3-Hydroxy-3-methyl-2-oxobutanoic acid (R05071, EC 1.1.1.86). Catalysed by ketol-acid reductoisomerase: ilvC (LF296_02850).
Step 3: 3-Hydroxy-3-methyl-2-oxobutanoic acid <=> (R)-2,3-Dihydroxy-3-methylbutanoate. (R)-2,3-Dihydroxy-3-methylbutanoate + NADP+ <=> 3-Hydroxy-3-methyl-2-oxobutanoic acid + NADPH + H+ (R04440, EC 1.1.1.86). Catalysed by ketol-acid reductoisomerase: ilvC.
- Alternative to steps 2-3: (S)-2-Acetolactate => (R)-2,3-Dihydroxy-3-methylbutanoate. (R)-2,3-Dihydroxy-3-methylbutanoate + NADP+ <=> (S)-2-Acetolactate + NADPH + H+ (R04439, EC 1.1.1.86). Catalysed by ketol-acid reductoisomerase: ilvC.
Step 4: (R)-2,3-Dihydroxy-3-methylbutanoate => 3-Methyl-2-oxobutanoic acid. (R)-2,3-Dihydroxy-3-methylbutanoate <=> 3-Methyl-2-oxobutanoic acid + H2O (R04441, EC 4.2.1.9). Catalysed by dihydroxy-acid dehydratase: ilvD (LF296_00155).
Step 5: 3-Methyl-2-oxobutanoic acid => L-Valine. L-Valine + 2-Oxoglutarate <=> 3-Methyl-2-oxobutanoic acid + L-Glutamate (R01214, EC 2.6.1.42). Catalysed by branched-chain amino acid aminotransferase: LF296_15565.
Step 6: New starting compound: 2-Oxobutanoate => (S)-2-Aceto-2-hydroxybutanoate. Pyruvate + 2-Oxobutanoate <=> (S)-2-Aceto-2-hydroxybutanoate + CO2 (R08648, EC 2.2.1.6). Catalysed by acetolactate synthase I/II/III large subunit: LF296_02840, LF296_10990; acetolactate synthase I/III small subunit: ilvN.
Step 7: (S)-2-Aceto-2-hydroxybutanoate <=> (R)-3-Hydroxy-3-methyl-2-oxopentanoate (R05069, EC 1.1.1.86). Catalysed by ketol-acid reductoisomerase: ilvC.
Step 8: (R)-3-Hydroxy-3-methyl-2-oxopentanoate <=> (R)-2,3-Dihydroxy-3-methylpentanoate. (R)-2,3-Dihydroxy-3-methylpentanoate + NADP+ <=> (R)-3-Hydroxy-3-methyl-2-oxopentanoate + NADPH + H+ (R05068, EC 1.1.1.86). Catalysed by ketol-acid reductoisomerase: ilvC.
Step 9: (R)-2,3-Dihydroxy-3-methylpentanoate => (S)-3-Methyl-2-oxopentanoic acid. (R)-2,3-Dihydroxy-3-methylpentanoate <=> (S)-3-Methyl-2-oxopentanoic acid + H2O (R05070, EC 4.2.1.9). Catalysed by dihydroxy-acid dehydratase: ilvD.
Step 10: (S)-3-Methyl-2-oxopentanoic acid => L-Isoleucine. L-Isoleucine + 2-Oxoglutarate <=> (S)-3-Methyl-2-oxopentanoic acid + L-Glutamate (R02199, EC 2.6.1.42). Catalysed by branched-chain amino acid aminotransferase: LF296_15565.

Leucine biosynthesis, 2-oxoisovalerate => 2-oxoisocaproate (module M00432, complete in this genome):
Step 1: 3-Methyl-2-oxobutanoic acid + Acetyl-CoA => alpha-Isopropylmalate. alpha-Isopropylmalate + CoA <=> Acetyl-CoA + 3-Methyl-2-oxobutanoic acid + H2O (R01213, EC 2.3.3.13). Catalysed by 2-isopropylmalate synthase: leuA (LF296_02425).
Step 2: alpha-Isopropylmalate <=> (2R,3S)-3-Isopropylmalate. alpha-Isopropylmalate <=> 2-Isopropylmaleate + H2O (R03968, EC 4.2.1.33). Catalysed by 3-isopropylmalate/(R)-2-methylmalate dehydratase large subunit: leuC (LF296_16290); 3-isopropylmalate/(R)-2-methylmalate dehydratase small subunit: leuD (LF296_16285). Then: (2R,3S)-3-Isopropylmalate <=> 2-Isopropylmaleate + H2O (R04001, EC 4.2.1.33). Catalysed by 3-isopropylmalate/(R)-2-methylmalate dehydratase large subunit: leuC; 3-isopropylmalate/(R)-2-methylmalate dehydratase small subunit: leuD.
Step 3: (2R,3S)-3-Isopropylmalate => 4-Methyl-2-oxopentanoate. (2R,3S)-3-Isopropylmalate + NAD+ <=> (2S)-2-Isopropyl-3-oxosuccinate + NADH + H+ (R04426, EC 1.1.1.85). Catalysed by 3-isopropylmalate dehydrogenase: leuB (LF296_16275). Then: 4-Methyl-2-oxopentanoate + CO2 <=> (2S)-2-Isopropyl-3-oxosuccinate (R01652). Non-enzymatic.

Isoleucine biosynthesis, pyruvate => 2-oxobutanoate (module M00535, partly present):
Step 1: Pyruvate => (R)-2-Methylmalate. Reaction R07399. No gene is listed for this step.
Step 2: (R)-2-Methylmalate => 2-Methylmaleate. (R)-2-Methylmalate <=> 2-Methylmaleate + H2O (R03896, EC 4.2.1.35). Catalysed by 3-isopropylmalate/(R)-2-methylmalate dehydratase large subunit: leuC; 3-isopropylmalate/(R)-2-methylmalate dehydratase small subunit: leuD.
Step 3: 2-Methylmaleate => D-erythro-3-Methylmalate. 2-Methylmaleate + H2O <=> D-erythro-3-Methylmalate (R03898, EC 4.2.1.35). Catalysed by 3-isopropylmalate/(R)-2-methylmalate dehydratase large subunit: leuC; 3-isopropylmalate/(R)-2-methylmalate dehydratase small subunit: leuD.
Step 4: D-erythro-3-Methylmalate => 2-Oxobutanoate. 2-Oxobutanoate + CO2 + NADH + H+ <=> D-erythro-3-Methylmalate + NAD+ (R00994, EC 1.1.1.85). Catalysed by 3-isopropylmalate dehydrogenase: leuB.

Further reactions:
- L-Threonine => 2-Oxobutanoate. L-Threonine <=> 2-Oxobutanoate + Ammonia (R00996, EC 4.3.1.19). Catalysed by threonine dehydratase: ilvA (LF296_09430).
- 3-Methyl-2-oxobutanoic acid <=> L-Valine. L-Valine + Pyruvate <=> 3-Methyl-2-oxobutanoic acid + L-Alanine (R01215, EC 2.6.1.66). Catalysed by alanine-synthesizing transaminase: LF296_07120.
- L-Leucine <=> 4-Methyl-2-oxopentanoate. L-Leucine + 2-Oxoglutarate <=> 4-Methyl-2-oxopentanoate + L-Glutamate (R01090, EC 2.6.1.42). Catalysed by branched-chain amino acid aminotransferase: LF296_15565.

Modules complete in this genome:
- Valine/isoleucine biosynthesis, pyruvate => valine / 2-oxobutanoate => isoleucine (M00019)
- Isoleucine biosynthesis, threonine => 2-oxobutanoate => isoleucine (M00570)
- Leucine biosynthesis, 2-oxoisovalerate => 2-oxoisocaproate (M00432)
